Organism: Prasinoderma coloniale
Source: MapMan bin assignment (PLAZA 5.0)

Genes assigned to this bin (1):
- PRCOL_00004938

MapMan bin: Coenzyme metabolism > prenylquinone biosynthesis > solanesyl diphosphate synthase activities > solanesyl diphosphate synthase (SPS1/2)
Identifier: 7.8.2.1
Parent bin: Coenzyme metabolism > prenylquinone biosynthesis > solanesyl diphosphate synthase activities
